Organism: Bombus vosnesenskii. Proteins placed by automatic annotation (unreviewed entries).

Sub-pathway: sn-glycerol 3-phosphate from glycerol
Step 1 of 1: glycerol kinase (EC 2.7.1.30). Genes: LOC117239634 (A0A6J3LBE8), LOC117243108 (A0A6J3LL22)
  glycerol + ATP = sn-glycerol 3-phosphate + ADP + H(+) [RHEA:21644]

Not placed at a step:
Other members. Genes: LOC117234074 (A0A6J3KCH5), LOC117238347 (A0A6J3L1H1)

Pathway: glycerol degradation via glycerol kinase pathway (polyol metabolism) in Bombus vosnesenskii.
